A KEGG organism pathway
Organism: Erysipelothrix enhydrae (Prokaryotes > Bacteria > other Bacillota > Erysipelothrix)
Projected from a reference pathway through KEGG orthologs, so not all of it need apply to this organism.
Only part of this genome's gene assignments is listed here.

[Reactions]
L-Tyrosine => L-Tyrosyl-tRNA(Tyr). ATP + L-Tyrosine + tRNA(Tyr) <=> AMP + Diphosphate + L-Tyrosyl-tRNA(Tyr) (R02918, EC 6.1.1.1). Catalysed by tyrosyl-tRNA synthetase: tyrS (LLS04_05890).
L-Alanine => L-Alanyl-tRNA. ATP + L-Alanine + tRNA(Ala) <=> AMP + Diphosphate + L-Alanyl-tRNA (R03038, EC 6.1.1.7). Catalysed by alanyl-tRNA synthetase: alaS (LLS04_05725).
L-Arginine => L-Arginyl-tRNA(Arg). ATP + L-Arginine + tRNA(Arg) <=> AMP + Diphosphate + L-Arginyl-tRNA(Arg) (R03646, EC 6.1.1.19). Catalysed by arginyl-tRNA synthetase: argS (LLS04_02295).
L-Asparagine => L-Asparaginyl-tRNA(Asn). ATP + L-Asparagine + tRNA(Asn) <=> AMP + Diphosphate + L-Asparaginyl-tRNA(Asn) (R03648, EC 6.1.1.22). Catalysed by asparaginyl-tRNA synthetase: asnS (LLS04_00020).
L-Asparaginyl-tRNA(Asn) => L-Aspartyl-tRNA(Asn). L-Asparaginyl-tRNA(Asn) + L-Glutamate + Orthophosphate + ADP <=> L-Aspartyl-tRNA(Asn) + L-Glutamine + ATP + H2O (R04212, EC 6.3.5.6). Catalysed by aspartyl-tRNA(Asn)/glutamyl-tRNA(Gln) amidotransferase subunit B: gatB (LLS04_05040); aspartyl-tRNA(Asn)/glutamyl-tRNA(Gln) amidotransferase subunit C: gatC (LLS04_05030).
L-Cysteine => L-Cysteinyl-tRNA(Cys). ATP + L-Cysteine + tRNA(Cys) <=> AMP + Diphosphate + L-Cysteinyl-tRNA(Cys) (R03650, EC 6.1.1.16). Catalysed by cysteinyl-tRNA synthetase: cysS (LLS04_02425).
L-Glutamate => L-Glutamyl-tRNA(Gln). ATP + L-Glutamate + tRNA(Gln) <=> AMP + Diphosphate + L-Glutamyl-tRNA(Gln) (R03651, EC 6.1.1.24). Catalysed by nondiscriminating glutamyl-tRNA synthetase: gltX (LLS04_02940).
Glutaminyl-tRNA => L-Glutamyl-tRNA(Gln). Glutaminyl-tRNA + L-Glutamate + Orthophosphate + ADP <=> L-Glutamyl-tRNA(Gln) + L-Glutamine + ATP + H2O (R03905, EC 6.3.5.7). Catalysed by aspartyl-tRNA(Asn)/glutamyl-tRNA(Gln) amidotransferase subunit B: gatB; aspartyl-tRNA(Asn)/glutamyl-tRNA(Gln) amidotransferase subunit C: gatC.
L-Histidine => L-Histidyl-tRNA(His). ATP + L-Histidine + tRNA(His) <=> AMP + Diphosphate + L-Histidyl-tRNA(His) (R03655, EC 6.1.1.21). Catalysed by histidyl-tRNA synthetase: hisS (LLS04_06055).
L-Isoleucine => L-Isoleucyl-tRNA(Ile). ATP + L-Isoleucine + tRNA(Ile) <=> AMP + Diphosphate + L-Isoleucyl-tRNA(Ile) (R03656, EC 6.1.1.5). Catalysed by isoleucyl-tRNA synthetase: ileS (LLS04_00120).
L-Leucine => L-Leucyl-tRNA. ATP + L-Leucine + tRNA(Leu) <=> AMP + Diphosphate + L-Leucyl-tRNA (R03657, EC 6.1.1.4). Catalysed by leucyl-tRNA synthetase: leuS (LLS04_04235).
L-Lysine => L-Lysyl-tRNA. ATP + L-Lysine + tRNA(Lys) <=> AMP + Diphosphate + L-Lysyl-tRNA (R03658, EC 6.1.1.6). Catalysed by lysyl-tRNA synthetase, class II: lysS (LLS04_02740).
L-Methionine => L-Methionyl-tRNA. ATP + L-Methionine + tRNA(Met) <=> AMP + Diphosphate + L-Methionyl-tRNA (R03659, EC 6.1.1.10). Catalysed by methionyl-tRNA synthetase: metG (LLS04_03180).
L-Methionyl-tRNA + 10-Formyltetrahydrofolate <=> Tetrahydrofolate + N-Formylmethionyl-tRNA (R03940, EC 2.1.2.9). Catalysed by methionyl-tRNA formyltransferase: fmt (LLS04_05780).
L-Phenylalanine => L-Phenylalanyl-tRNA(Phe). ATP + L-Phenylalanine + tRNA(Phe) <=> AMP + Diphosphate + L-Phenylalanyl-tRNA(Phe) (R03660, EC 6.1.1.20). Catalysed by phenylalanyl-tRNA synthetase alpha chain: pheS (LLS04_07950); phenylalanyl-tRNA synthetase beta chain: pheT (LLS04_07945).
L-Proline => L-Prolyl-tRNA(Pro). ATP + L-Proline + tRNA(Pro) <=> AMP + Diphosphate + L-Prolyl-tRNA(Pro) (R03661, EC 6.1.1.15). Catalysed by prolyl-tRNA synthetase: LLS04_06480.
L-Serine => L-Seryl-tRNA(Ser). ATP + L-Serine + tRNA(Ser) <=> AMP + Diphosphate + L-Seryl-tRNA(Ser) (R03662, EC 6.1.1.11). Catalysed by seryl-tRNA synthetase: serS (LLS04_03320).
L-Threonine => L-Threonyl-tRNA(Thr). ATP + L-Threonine + tRNA(Thr) <=> AMP + Diphosphate + L-Threonyl-tRNA(Thr) (R03663, EC 6.1.1.3). Catalysed by threonyl-tRNA synthetase: thrS (LLS04_08260).
L-Tryptophan => L-Tryptophanyl-tRNA(Trp). ATP + L-Tryptophan + tRNA(Trp) <=> AMP + Diphosphate + L-Tryptophanyl-tRNA(Trp) (R03664, EC 6.1.1.2). Catalysed by tryptophanyl-tRNA synthetase: trpS (LLS04_06500).
L-Aspartate => L-Aspartyl-tRNA(Asp). tRNA(Asp) + L-Aspartate + ATP <=> L-Aspartyl-tRNA(Asp) + Diphosphate + AMP (R05577, EC 6.1.1.12). Catalysed by aspartyl-tRNA synthetase: aspS (LLS04_06060).
L-Glutamate => L-Glutamyl-tRNA(Glu). tRNA(Glu) + L-Glutamate + ATP <=> L-Glutamyl-tRNA(Glu) + Diphosphate + AMP (R05578, EC 6.1.1.24). Catalysed by nondiscriminating glutamyl-tRNA synthetase: gltX.
L-Serine => L-Seryl-tRNA(Sec). ATP + L-Serine + tRNA(Sec) <=> AMP + Diphosphate + L-Seryl-tRNA(Sec) (R08218, EC 6.1.1.11). Catalysed by seryl-tRNA synthetase: serS.

[Other genes on the map]
LLS04_01960: tRNA-Arg [K14219]
LLS04_05065: tRNA-Asn [K14220]
LLS04_05075: tRNA-Asn [K14220]
LLS04_00765: tRNA-Asp [K14221]
LLS04_00465: tRNA-Ile [K14227]
LLS04_04350: tRNA-Tyr [K14236]

Name of this pathway: Aminoacyl-tRNA biosynthesis - Erysipelothrix enhydrae
KEGG pathway eeh00970
Class: Genetic Information Processing > Translation
